# Coenzyme metabolism > molybdenum cofactor biosynthesis > molybdopterin biosynthesis

Organism: Setaria italica
Source: MapMan bin assignment (PLAZA 5.0)

Coenzyme metabolism > molybdenum cofactor biosynthesis > molybdopterin biosynthesis > sulphurylase (CNX5) (2):
Seita.4G058000, Seita.7G187700

Coenzyme metabolism > molybdenum cofactor biosynthesis > molybdopterin biosynthesis > molybdopterin synthase complex (2):
- Seita.1G091100
- Seita.1G196000

Identifier: 7.1.2
Parent bin: Coenzyme metabolism > molybdenum cofactor biosynthesis
Child terms with annotated genes: Coenzyme metabolism > molybdenum cofactor biosynthesis > molybdopterin biosynthesis > sulphurylase (CNX5) (2); Coenzyme metabolism > molybdenum cofactor biosynthesis > molybdopterin biosynthesis > molybdopterin synthase complex (2)
